Organism: Caenorhabditis elegans

Inferred computationally, by protein orthology, from the curated human pathway; names of forms and residue numbers follow that pathway's proteins.

Steps:

1. DAG stimulates protein kinase C-delta
Reaction: 3 ATP [cytosol] + PKC-delta/epsilon [cytosol] => 3 ADP [cytosol] + Phospho-PKC-delta/epsilon [plasma membrane]
Enzyme or catalyst: PKC-delta/epsilon [cytosol], diacylglycerol-dependent, calcium-independent serine/threonine kinase activity (EC 2.7.11.13)
Activated by: DAG [plasma membrane]
Where:
  PKC-delta/epsilon = any of PRKCD (tpa-1), PRKCE (pkc-1)
  Phospho-PKC-delta/epsilon = any of p-T507,S645,S664-PRKCD(1-676) (tpa-1), p-T566,T710,S729-PRKCE (pkc-1)
  p-T507,S645,S664-PRKCD(1-676) (tpa-1): with O-phospho-L-threonine at 507, O-phospho-L-serine at 645, O-phospho-L-serine at 664
  p-T566,T710,S729-PRKCE (pkc-1): with O-phospho-L-threonine at 566, O-phospho-L-threonine at 710, O-phospho-L-serine at 729
  DAG = 1,2-diacyl-sn-glycerol
Evidence (PubMed): 16678913, 11749377
Follows, from another pathway: PI(4,5)P2 is hydrolysed to I(1,4,5)P3 and DAG by cytosolic PLC[2] at the plasma membrane; PI(4,5)P2 is hydrolysed to I(1,4,5)P3 and DAG by tethered PLC[1] at the plasma membrane
Leads on, in another pathway, to: Hydrolysis of PC to PA by PLD

Members (sub-pathways included) (20): B0563.7, T09B4.4, acy-1, acy-2, acy-3, acy-4, cal-1, cal-2, cal-3, cal-4, ckk-1, grk-2, kin-1, kin-2, pat-10, pde-1, pkc-1, pkc-2, tnc-2, tpa-1

Pathway: DAG and IP3 signaling
Reactome R-CEL-1489509

Parent pathway: Intracellular signaling by second messengers
Contains the pathways:
- CaM pathway

Evidence (PubMed): 16260143